Carbon fixation pathways in prokaryotes - Exiguobacterium aurantiacum
KEGG pathway eaur00720
Organism: Exiguobacterium aurantiacum (Prokaryotes > Bacteria > Bacilli > Exiguobacterium)
Genes are placed on KEGG's reference pathway by orthology. The organism may not use every step.
Class: Metabolism > Energy metabolism

Carbon fixation is an important pathway for autotrophs living in various environments. Plants and cyanobacteria fix CO2 as organic compounds using solar energy mainly by the reductive pentose phosphate cycle (also called Calvin cycle, Calvin-Benson cycle, or Calvin-Benson-Bassham cycle). There are, at least, five additional carbon fixation pathways known to exist in autotrophic bacteria and archaea, which differ in reducing compounds, energy source, and oxygen sensitivity of enzymes. (i) The reductive citric acid cycle (Arnon-Buchanan cycle) is found in microaerophiles and anaerobes, such as green sulfur bacteria. In one complete turn of this cycle, four molecules of CO2 are fixed by the enzymes that are sensitive to oxygen, resulting in the production of one molecule of oxaloacetate, which is itself an intermediate of the cycle. (ii) The reductive acetyl-CoA pathway (Wood-Ljungdahl pathway) is found in strictly anaerobic bacteria and archaea (Proteobacteria, Planctomycetes, Spirochaetes, and Euryarchaeota), some of which are methane-forming. A bifunctional enzyme, carbon monoxide dehydrogenase/acetyl-CoA synthase, catalyzes the reactions from CO2 to CO and from CO2 to a methyl group, and then to generate acetyl-CoA. (iii) The 3-hydroxypropionate bicycle is found in some green non-sulphur bacteria of the family Chloroflexaceae. In one complete turn of this bicycle, three molecules of bicarbonate are converted into one molecule of pyruvate. In addition, this bicycle provides the secondary benefit of useful intermediates for biosynthesis: acetyl-CoA, glyoxylate, and succinyl-CoA. (iv) The hydroxypropionate-hydroxybutyrate cycle is found in aerobic Crenarchaeota, Acidianus, Metallosphaera, and Sulfolobales. Some of the intermediates and the carboxylation reactions are the same as in the 3-hydroxypropionate bicycle. One complete turn of this cycle generates two molecules of acetyl-CoA, one of which is reutilized in the the cycle and the other is removed for cell material biosynthesis. (v) The dicarboxylate-hydroxybutyrate cycle was named after its intermediates: succinate (a kind of dicarboxylate) and hydroxybutyrate. This cycle has been found only in Ignicoccus hospitals, a strictly anaerobic hyperthermophilic archaea. Recent genome study suggests that this cycle may exist in Desulfurococcales (to which Ignicoccus belongs) and Thermoproteales (a taxon close to the origin of archaea). The first half of the cycle, from acetyl-CoA to succinate-CoA, corresponds to the reductive citric acid cycle and the latter half of the cycle, from succinate-CoA to two molecules of acetyl-CoA, corresponds to the hydroxypropionate-hydroxybutyrate cycle.

Phosphate acetyltransferase-acetate kinase pathway, acetyl-CoA => acetate (module M00579, complete in this genome)
1) Acetyl-CoA <=> Acetyl phosphate. Acetyl-CoA + Orthophosphate <=> CoA + Acetyl phosphate (R00230, EC 2.3.1.8). Catalysed by phosphate acetyltransferase: pta (NMQ00_01755).
2) Acetyl phosphate <=> Acetate. ATP + Acetate <=> ADP + Acetyl phosphate (R00315, EC 2.7.2.1). Catalysed by acetate kinase: NMQ00_05740.

Reductive citrate cycle (Arnon-Buchanan cycle) (module M00173, partly present)
1) Acetyl-CoA => Pyruvate. Reaction R01196 or R10866. No gene is listed for this step.
2) Pyruvate => Phosphoenolpyruvate. Reaction R00199 or R00206. No gene is listed for this step.
3) Phosphoenolpyruvate => Oxaloacetate. Reaction R00345. No gene is listed for this step.
- Alternative to steps 2-3: Pyruvate => Oxaloacetate. ATP + Pyruvate + HCO3- <=> ADP + Orthophosphate + Oxaloacetate (R00344, EC 6.4.1.1). Catalysed by pyruvate carboxylase: NMQ00_10045.
4) Oxaloacetate => (S)-Malate. (S)-Malate + NAD+ <=> Oxaloacetate + NADH + H+ (R00342, EC 1.1.1.37). Catalysed by malate dehydrogenase: mdh (NMQ00_05840).
5) (S)-Malate <=> Fumarate. (S)-Malate <=> Fumarate + H2O (R01082, EC 4.2.1.2). Catalysed by fumarate hydratase, class II: fumC (NMQ00_08555).
6) Fumarate <=> Succinate. Quinone + Succinate <=> Hydroquinone + Fumarate (R02164, EC 1.3.5.1). Catalysed by succinate dehydrogenase flavoprotein subunit: sdhA (NMQ00_11030); succinate dehydrogenase iron-sulfur subunit: sdhB (NMQ00_11025); succinate dehydrogenase cytochrome b subunit: NMQ00_11035.
7) Succinate => Succinyl-CoA. ATP + Succinate + CoA <=> ADP + Orthophosphate + Succinyl-CoA (R00405, EC 6.2.1.5). Catalysed by succinyl-CoA synthetase alpha subunit: sucD (NMQ00_09555); succinyl-CoA synthetase beta subunit: sucC (NMQ00_09560).
8) Succinyl-CoA => 2-Oxoglutarate. Reaction R01197. No gene is listed for this step.
9) 2-Oxoglutarate => Isocitrate. Isocitrate + NADP+ <=> 2-Oxoglutarate + CO2 + NADPH + H+ (R00267, EC 1.1.1.42). Catalysed by isocitrate dehydrogenase: icd (NMQ00_05835).
10) Isocitrate => cis-Aconitate. Isocitrate <=> cis-Aconitate + H2O (R01900, EC 4.2.1.3). Catalysed by aconitate hydratase A / 2-methylisocitrate dehydratase: acnA (NMQ00_07215).
11) cis-Aconitate => Citrate. Citrate <=> cis-Aconitate + H2O (R01325, EC 4.2.1.3). Catalysed by aconitate hydratase A / 2-methylisocitrate dehydratase: acnA.
12) Citrate => (3S)-Citryl-CoA. Reaction R01322. No gene is listed for this step.
13) (3S)-Citryl-CoA => Oxaloacetate + Acetyl-CoA. Reaction R00354. No gene is listed for this step.

Further reactions
- Acetyl-CoA => Malonyl-CoA. ATP + Acetyl-CoA + HCO3- <=> ADP + Orthophosphate + Malonyl-CoA (R00742, EC 6.4.1.2). Catalysed by acetyl-CoA carboxylase, biotin carboxylase subunit: accC (NMQ00_06550); acetyl-CoA carboxylase carboxyl transferase subunit alpha: NMQ00_05810; acetyl-CoA carboxylase carboxyl transferase subunit beta: accD (NMQ00_05805); acetyl-CoA carboxylase biotin carboxyl carrier protein: accB (NMQ00_06545).
- (S)-Methylmalonyl-CoA => (R)-Methylmalonyl-CoA. (R)-Methylmalonyl-CoA <=> (S)-Methylmalonyl-CoA (R02765, EC 5.1.99.1). Catalysed by methylmalonyl-CoA/ethylmalonyl-CoA epimerase: NMQ00_12745.
- Formate + Tetrahydrofolate => 10-Formyltetrahydrofolate. Tetrahydrofolate + Formate + ATP <=> ADP + Orthophosphate + 10-Formyltetrahydrofolate (R00943, EC 6.3.4.3). Catalysed by formate--tetrahydrofolate ligase: NMQ00_12645.
- 10-Formyltetrahydrofolate => 5,10-Methenyltetrahydrofolate. 5,10-Methenyltetrahydrofolate + H2O <=> 10-Formyltetrahydrofolate + H+ (R01655, EC 3.5.4.9). Catalysed by methylenetetrahydrofolate dehydrogenase (NADP+) / methenyltetrahydrofolate cyclohydrolase: NMQ00_06560.
- 5,10-Methenyltetrahydrofolate => 5,10-Methylenetetrahydrofolate. 5,10-Methylenetetrahydrofolate + NADP+ <=> 5,10-Methenyltetrahydrofolate + NADPH (R01220, EC 1.5.1.5). Catalysed by methylenetetrahydrofolate dehydrogenase (NADP+) / methenyltetrahydrofolate cyclohydrolase: NMQ00_06560.
- Acetate => Acetyl-CoA. ATP + Acetate + CoA <=> AMP + Diphosphate + Acetyl-CoA (R00235, EC 6.2.1.1). Catalysed by acetyl-CoA synthetase: acsA (NMQ00_05685).

Compounds on the reference map, across all species
CO2; Pyruvate; Acetyl-CoA; 2-Oxoglutarate; Acetate; Oxaloacetate; Succinate; Glyoxylate; Formate; Phosphoenolpyruvate; Malonyl-CoA; Succinyl-CoA; Propanoyl-CoA; Tetrahydrofolate; Fumarate; 5,10-Methylenetetrahydrofolate; (S)-Malate; Citrate; 3-Oxopropanoate; Acetyl phosphate; Succinate semialdehyde; 10-Formyltetrahydrofolate; CO; HCO3-; Isocitrate; Acetoacetyl-CoA; cis-Aconitate; 5-Methyltetrahydrofolate; 5,10-Methenyltetrahydrofolate; (3S)-Citryl-CoA; (S)-Methylmalonyl-CoA; Crotonoyl-CoA; Propenoyl-CoA; 4-Hydroxybutanoic acid; (3S)-Citramalyl-CoA; 3-Hydroxypropanoate; (S)-3-Hydroxybutanoyl-CoA; (R)-Methylmalonyl-CoA; L-Malyl-CoA; 3-Hydroxypropionyl-CoA; L-erythro-3-Methylmalyl-CoA; 2-Methylfumaryl-CoA; 4-Hydroxybutyryl-CoA; 3-Methylfumaryl-CoA

Modules complete in this genome
- Phosphate acetyltransferase-acetate kinase pathway, acetyl-CoA => acetate (M00579)

Related pathways
- Carbon fixation by Calvin cycle
